Organism: Microvenator marinus V1718, genome GCF_007993755.1 (Myxococcota); 13 of 16 orthologous groups of one pathway present.

- GltA, Citrate synthase (COG0372; EC 2.3.3.16): FRD01_RS04355 (WP_146957968.1, 408 aa)
  oxaloacetate + acetyl-CoA + H2O = citrate + CoA + H(+)
- AcnA, Aconitase A (COG1048; EC 4.2.1.3): FRD01_RS09165 (WP_146959090.1, 907 aa)
  citrate = D-threo-isocitrate
- IcdM, Isocitrate dehydrogenase (COG2838; EC 1.1.1.42): FRD01_RS05380 (WP_146958338.1, 743 aa)
  D-threo-isocitrate + NADP(+) = 2-oxoglutarate + CO2 + NADPH
- LeuB, Isocitrate dehydrogenase (COG0473; EC 1.1.1.42): FRD01_RS05520 (WP_146958389.1, 480 aa)
  D-threo-isocitrate + NADP(+) = 2-oxoglutarate + CO2 + NADPH
- SucA, 2-oxoglutarate dehydrogenase complex, dehydrogenase (E1) component (COG0567; EC 1.2.4.2): FRD01_RS10895 (WP_146959525.1, 943 aa)
  N(6)-[(R)-lipoyl]-L-lysyl-[protein] + 2-oxoglutarate + H(+) = N(6)-[(R)-S(8)-succinyldihydrolipoyl]-L-lysyl-[protein] + CO2
- SucD, Succinyl-CoA synthetase, alpha subunit (COG0074; EC 6.2.1.5): FRD01_RS01625 (WP_146957022.1, 288 aa)
  succinate + ATP + CoA = succinyl-CoA + ADP + phosphate
- SucC, Succinyl-CoA synthetase, beta subunit (COG0045; EC 6.2.1.5): FRD01_RS01620 (WP_146957020.1, 386 aa)
  succinate + ATP + CoA = succinyl-CoA + ADP + phosphate
- SdhA, Succinate dehydrogenase, flavoprotein subunit (COG1053; EC 1.3.5.1): FRD01_RS20520 (WP_146962809.1, 645 aa)
  a quinone + succinate = fumarate + a quinol
- SdhB/FrdB, Succinate dehydrogenase, Fe-S protein subunit (COG0479; EC 1.3.5.1): FRD01_RS20525 (WP_249755785.1, 253 aa)
  a quinone + succinate = fumarate + a quinol
- TtdA, Fumarate hydratase class I, N-terminal domain (COG1951; EC 4.2.1.2): FRD01_RS05975 (WP_146958482.1, 535 aa)
  (S)-malate = fumarate + H2O
- FumA, Fumarate hydratase class I, C-terminal domain (COG1838; EC 4.2.1.2): FRD01_RS05975 (WP_146958482.1, 535 aa)
  (S)-malate = fumarate + H2O
- FumC, Fumarase hydratase, class II (COG0114; EC 4.2.1.2): FRD01_RS07920 (WP_146958856.1, 462 aa)
  (S)-malate = fumarate + H2O
- Mdh, Malate dehydrogenase (COG0039; EC 1.1.1.37): FRD01_RS16590 (WP_146961603.1, 328 aa)
  (S)-malate + NAD(+) = oxaloacetate + NADH + H(+)
Not found in this genome: AcnB (COG1049), Icd (COG0538), AllD (COG2055)

Pathway or system: TCA cycle.
